EMBL GEMs Pseudoalteromonas luteoviolacea S4054249: Pentose phosphate pathway
Organism: Pseudoalteromonas luteoviolacea S4054249
14 reactions and 12 genes.
The model file names no subsystems; reactions are grouped by the subsystem or pathway that their identifiers have in BiGG, VMH, KEGG or MetaCyc, so a group may be only a fragment of its pathway.

- D-Glucose 6-phosphate + NADP+ <=> 6-phospho-D-glucono-1,5-lactone + H+ + NADPH in the cytosol. Glucose 6-phosphate dehydrogenase (EC 1.1.1.49), encoded by WP_046353996.1.
- 6-phospho-D-glucono-1,5-lactone + H2O => 6-Phospho-D-gluconate + H+ in the cytosol. 6-phosphogluconolactonase (EC 3.1.1.31), encoded by WP_046353995.1.
- 6-Phospho-D-gluconate => 2-Dehydro-3-deoxy-D-gluconate 6-phosphate + H2O in the cytosol. 6-phosphogluconate dehydratase (EC 4.2.1.12), encoded by WP_046356190.1.
- 2-Dehydro-3-deoxy-D-gluconate 6-phosphate => Glyceraldehyde 3-phosphate + Pyruvate in the cytosol. 2-dehydro-3-deoxy-phosphogluconate aldolase (EC 4.1.2.55), encoded by WP_046356191.1.
- Glyceraldehyde 3-phosphate + Sedoheptulose 7-phosphate <=> D-Erythrose 4-phosphate + D-Fructose 6-phosphate in the cytosol. Transaldolase (EC 2.2.1.2), encoded by WP_046354394.1.
- D-Erythrose 4-phosphate + D-Xylulose 5-phosphate <=> D-Fructose 6-phosphate + Glyceraldehyde 3-phosphate in the cytosol. Transketolase (EC 2.2.1.1), encoded by WP_046356639.1 or (WP_046357563.1 and WP_046357564.1).
- Alpha-D-Ribose 5-phosphate + D-Xylulose 5-phosphate <=> Glyceraldehyde 3-phosphate + Sedoheptulose 7-phosphate in the cytosol. Transketolase (EC 2.2.1.1), encoded by WP_046356639.1 or (WP_046357563.1 and WP_046357564.1).
- ATP + Sedoheptulose 7-phosphate => ADP + H+ + Sedoheptulose 1,7-bisphosphate in the cytosol. Phosphofructokinase (s7p) (EC 2.7.1.11), encoded by WP_046356627.1.
- H2O + Sedoheptulose 1,7-bisphosphate => Phosphate + Sedoheptulose 7-phosphate in the cytosol. Sedoheptulose-bisphosphatase (EC 3.1.3.37), no gene assigned.
- 6-Phospho-D-gluconate + NADP+ => CO2 + NADPH + D-Ribulose 5-phosphate in the cytosol. Phosphogluconate dehydrogenase (EC 1.1.1.44), encoded by WP_046355525.1.
- D-Ribulose 5-phosphate <=> D-Xylulose 5-phosphate in the cytosol. Ribulose 5-phosphate 3-epimerase (EC 5.1.3.1), encoded by WP_046358374.1.
- Alpha-D-Ribose 5-phosphate <=> D-Ribulose 5-phosphate in the cytosol. Ribose-5-phosphate isomerase (EC 5.3.1.6), encoded by WP_046354424.1.
- D-Glucose 6-phosphate <=> Beta D glucose 6 phosphate in the cytosol. Glucose 6 phosphate isomerase (EC 5.3.1.9), no gene assigned.
- NADP+ + Beta D glucose 6 phosphate => 6-phospho-D-glucono-1,5-lactone + H+ + NADPH in the cytosol. Beta-D-Glucose-6-phosphate NADP+ 1-oxoreductase (EC 1.1.1.49), encoded by WP_046353996.1.

Genes: WP_046356191.1, WP_046356190.1, WP_046353996.1, WP_046355525.1, WP_046356627.1, WP_046353995.1, WP_046358374.1, WP_046354424.1, WP_046354394.1, WP_046356639.1, WP_046357563.1, WP_046357564.1